Pathway: beta-Lactam resistance - Fretibacterium fastidiosum
KEGG pathway sbr01501
Organism: Fretibacterium fastidiosum (Prokaryotes > Bacteria > Synergistota > Fretibacterium)
The steps and any description are KEGG's general ones. This genome's genes are matched to them by orthology.
Only part of this genome's gene assignments is listed here.
Class: Human Diseases > Drug resistance: antimicrobial

[Interactions and regulation (reference wiring, genes placed by orthology)]
* Key: -> activation, -| inhibition, => induced expression, =| repressed expression, --- binding, -+- dissociation, ..> indirect effect, -/- lost interaction, ... state change.
* beta-Lactam antibiotics -| the complex of SY1_23770 [acrB] + SY1_23760 [acrA]
* beta-Lactam antibiotics -> SY1_08990 [oppA]/SY1_03890 [oppC]/SY1_09030 [oppD] (indirect effect)

[Genes]
* SY1_23760: membrane fusion protein, multidrug efflux system [K03585]
* SY1_08990: ABC-type oligopeptide transport system, periplasmic component [K15580]
* SY1_03890: ABC-type dipeptide/oligopeptide/nickel transport systems, permease components [K15582]
* SY1_09030: oligopeptide transport system ATP-binding protein [K15583]
* SY1_23770: multidrug efflux pump [K18138]
